L-isoleucine biosynthesis in Symmachiella dynata

Class: Amino-acid biosynthesis. Proteins placed by automatic annotation (unreviewed entries).

Sub-pathway: 2-oxobutanoate from pyruvate
Step 1 of 3: (R)-citramalate synthase (EC 2.3.3.21). Genes: leuA_2 (Mal52_56500, A0A517ZXB3)
  pyruvate + acetyl-CoA + H2O = (3R)-citramalate + CoA + H(+) [RHEA:19045]

Sub-pathway: L-isoleucine from 2-oxobutanoate
Step 1 of 4: acetolactate synthase (EC 2.2.1.6). Genes: ilvB (Mal52_52630, A0A517ZW92), ilvH (Mal52_56090, A0A517ZX68)
  2 pyruvate + H(+) = (2S)-2-acetolactate + CO2 [RHEA:25249]
Step 2 of 4: ketol-acid reductoisomerase (NADP(+)) (EC 1.1.1.86); ketol-acid reductoisomerase [NAD(P)(+)] (EC 1.1.1.383). Genes: ilvC (Mal52_56080, A0A517ZX97)
  (2R)-2,3-dihydroxy-3-methylbutanoate + NADP(+) = (2S)-2-acetolactate + NADPH + H(+) [RHEA:22068]
  (2R,3R)-2,3-dihydroxy-3-methylpentanoate + NADP(+) = (S)-2-ethyl-2-hydroxy-3-oxobutanoate + NADPH + H(+) [RHEA:13493]
Step 3 of 4: dihydroxy-acid dehydratase (EC 4.2.1.9). Genes: ilvD_1 (Mal52_03540, A0A517ZHH0)
  (2R)-2,3-dihydroxy-3-methylbutanoate = 3-methyl-2-oxobutanoate + H2O [RHEA:24809]
  (2R,3R)-2,3-dihydroxy-3-methylpentanoate = (S)-3-methyl-2-oxopentanoate + H2O [RHEA:27694]
Step 4 of 4: branched-chain-amino-acid transaminase (EC 2.6.1.42). Genes: ilvE_3 (Mal52_47530, A0A517ZUW4)
  L-leucine + 2-oxoglutarate = 4-methyl-2-oxopentanoate + L-glutamate [RHEA:18321]
  L-valine + 2-oxoglutarate = 3-methyl-2-oxobutanoate + L-glutamate [RHEA:24813]
  L-isoleucine + 2-oxoglutarate = (S)-3-methyl-2-oxopentanoate + L-glutamate [RHEA:24801]
